One subsystem of 8030 (GEMsforTrophicLevels), a genome-scale metabolic model of Salmo salar: 519 reactions and 130 genes (part 1 of 4).

1. Transport into the Mitochondria (Carnitine)
   ocosatetraenoylcarnitine [cytosol] ⇌ ocosatetraenoylcarnitine [mitochondria]
   Genes: slc25a20 or ENSSSAG00000080536

2. Aldehyde Dehydrogenase (Pristanal, NAD)
   H2O + NAD+ + 2(S)-pristanal → 2 H+ + NADH + pristanic acid  (cytosol)
   Genes: LOC106581512 or al3a2
   Evidence: PMID 11591435, 8528251

3. RE3079, EC 1.14.13.30
   ATP + CoA + pristanic acid ⇌ AMP + PPi + (2R)-pristanoyl-CoA  (cytosol)
   Evidence: PMID 11356164

4. Transport into the Mitochondria (Carnitine)
   eicosanoylcarnitine [cytosol] ⇌ eicosanoylcarnitine [mitochondria]
   Genes: slc25a20 or ENSSSAG00000080536

5. C160 Transport into the Mitochondria
   L-palmitoylcarnitine [cytosol] ⇌ L-palmitoylcarnitine [mitochondria]
   Genes: slc25a20 or ENSSSAG00000080536
   Evidence: PMID 14598172

6. C161 Transport into the Mitochondria, EC 2.3.1.21
   palmitoleoyl-carnitine [cytosol] ⇌ palmitoleoyl-carnitine [mitochondria]
   Genes: slc25a20 or ENSSSAG00000080536

7. C180 Transport into the Mitochondria
   stearoylcarnitine [cytosol] ⇌ stearoylcarnitine [mitochondria]
   Genes: slc25a20 or ENSSSAG00000080536
   Evidence: PMID 14598172

8. Arachidonic Acid Transport into the Mitochondria
   arachidonyl-carnitine [cytosol] ⇌ arachidonyl-carnitine [mitochondria]
   Genes: slc25a20 or ENSSSAG00000080536
   Evidence: PMID 14598172

9. C226 Transport into the Mitochondria
   docosahexaenoylcarnitine [cytosol] ⇌ docosahexaenoylcarnitine [mitochondria]
   Evidence: PMID 14598172

10. Transport into the Mitochondria (Carnitine)
   (7Z,10Z,13Z,16Z,19Z)-docosapentaenoylcarnitine [cytosol] ⇌ (7Z,10Z,13Z,16Z,19Z)-docosapentaenoylcarnitine [mitochondria]
   Genes: slc25a20 or ENSSSAG00000080536

11. Transport into the Mitochondria (Carnitine), EC 3.5.4.12
   (4Z,7Z,10Z,13Z,16Z)-docosapentaenoylcarnitine [cytosol] ⇌ (4Z,7Z,10Z,13Z,16Z)-docosapentaenoylcarnitine [mitochondria]
   Genes: slc25a20 or ENSSSAG00000080536

12. Transport into the Mitochondria (Carnitine)
   eicosatrienoylcarnitine [cytosol] ⇌ eicosatrienoylcarnitine [mitochondria]
   Genes: slc25a20 or ENSSSAG00000080536

13. Transport of 2, 6 Dimethylheptanoyl Carnitine, Mitochondrial, EC 2.5.1.1
   2,6-dimethylheptanoyl-carnitine [cytosol] ⇌ 2,6-dimethylheptanoyl-carnitine [mitochondria]

14. 4, 8 Dimethylnonanoyl Carnitine Transport, Mitochondrial, EC 2.3.1.21
   4,8-dimethylnonanoylcarnitine [cytosol] ⇌ 4,8-dimethylnonanoylcarnitine [mitochondria]
   Evidence: PMID 9299016, 9819701

15. Transport of 8Z,11Z,14Z,17Z-Eicosatetraenoylcarnitine, Mitochondrial
   (8Z,11Z,14Z,17Z)-eicosatetraenoylcarnitine [cytosol] ⇌ (8Z,11Z,14Z,17Z)-eicosatetraenoylcarnitine [mitochondria]
   Genes: slc25a20 or ENSSSAG00000080536

16. Fatty-Acyl-Acp Hydrolase, EC 3.1.2.14
   H2O + Cis-Tetradec-7-Enoyl-[Acyl-Carrier Protein] (N-C14:1) ⇌ (9E)-tetradecenoic acid + [ACP] + H+  (cytosol)
   Genes: olah
   Evidence: PMID 9159116

17. Fatty-Acyl-Acp Hydrolase, EC 3.1.2.14
   H2O + Cis-Hexadec-9-Enoyl-[Acyl-Carrier Protein] (N-C16:1) ⇌ [ACP] + H+ + palmitolate  (cytosol)
   Genes: olah
   Evidence: PMID 9159116

18. Fatty-Acyl-Acp Hydrolase, EC 3.1.2.14
   H2O + Octadecanoyl-ACP (N-C18:0ACP) ⇌ [ACP] + H+ + stearate  (cytosol)
   Genes: olah
   Evidence: PMID 9159116

19. Fatty-Acyl-Acp Hydrolase, EC 3.1.2.14
   H2O + Cis-Octadec-11-Enoyl-[Acyl-Carrier Protein] (N-C18:1) ⇌ [ACP] + H+ + oleate  (cytosol)
   Genes: olah
   Evidence: PMID 9159116

20. Fatty-Acyl-Acp Hydrolase, EC 3.1.2.14
   H2O + Linoleic Acid ACP (All Cis) ⇌ [ACP] + H+ + linoleate  (cytosol)
   Evidence: PMID 9159116

21. Fatty-Acyl-Acp Hydrolase, EC 3.1.2.14
   H2O + Linoelaidic Acid ACP (All Trans) ⇌ (6Z,9Z)-octadecadienoic acid + [ACP] + H+  (cytosol)
   Evidence: PMID 9159116

22. Fatty-Acyl-Acp Hydrolase, EC 3.1.2.14
   H2O + Octadecynoyl-ACP (N-C18:2ACP) ⇌ [ACP] + H+ + Octadecadienoate (N-C18:2)  (cytosol)
   Genes: olah
   Evidence: PMID 9159116

23. Long-Chain-Fatty-Acid---Coa Ligase, EC 6.2.1.3
   ATP + CoA + palmitolate → AMP + PPi + (2E)-hexadecenoyl-CoA  (cytosol)
   Genes: ENSSSAG00000003452 or LOC106568845 or acsl1a or ENSSSAG00000034419 or LOC106610003 or LOC106603377 or ENSSSAG00000067207 or LOC106584374 or LOC106612015 or acsl4 or LOC106613839 or LOC106604299
   Evidence: PMID 8584017

24. Carnitine O-Palmitoyltransferase, EC 2.3.1.21
   L-carnitine + (2E)-hexadecenoyl-CoA ⇌ CoA + hexadecenoylcarnitine(9)  (cytosol)
   Genes: ENSSSAG00000006405 or cpt1a2b or ENSSSAG00000051013 or LOC106587782 or LOC106579170 or LOC100136416 or LOC106561238

25. C161 Transport into the Mitochondria, EC 2.3.1.21
   hexadecenoylcarnitine(9) [cytosol] ⇌ hexadecenoylcarnitine(9) [mitochondria]
   Genes: slc25a20 or ENSSSAG00000080536

26. C161 Transport into the Mitochondria, EC 2.3.1.21
   CoA + hexadecenoylcarnitine(9) ⇌ (2E)-hexadecenoyl-CoA + L-carnitine  (mitochondria)
   Genes: cpt2

27. Beta Oxidation Fatty Acid, EC 4.2.1.74
   (2E)-hexadecenoyl-CoA + 4 CoA + 3 FAD + 4 H2O + 4 NAD+ → 4 acetyl-CoA + 3 FADH2 + 4 H+ + 4 NADH + octanoyl-CoA  (mitochondria)
   Genes: acadm or LOC106563087 or ENSSSAG00000075505

28. Acetyl Coenzyme A C-Acyltransferase, EC 2.3.1.16
   CoA + 3-Oxo-Cis-8-Tetradecenoyl Coenzyme A ⇌ acetyl-CoA + Cis-6-Dodecenoyl Coenzyme A  (mitochondria)
   Genes: hadhb or acaa2 or LOC106585052 or LOC106611334 or LOC106603767
   Evidence: PMID 10407780, 7775433

29. Acyl Coenzyme A Oxidase, EC 1.3.3.6
   O2 + Cis-6-Dodecenoyl Coenzyme A → H2O2 + trans,cis-lauro-2,6-dienoyl-CoA  (mitochondria)
   Genes: ENSSSAG00000039321 or LOC100380782
   Evidence: PMID 11356164, 7775433

30. Beta Oxidation of Med/Long Chain Fatty Acid, EC 1.3.99.3
   3 CoA + 3 FAD + 3 H2O + 3 NAD+ + octanoyl-CoA → 4 acetyl-CoA + 3 FADH2 + 3 H+ + 3 NADH  (mitochondria)
   Genes: acadm or LOC106563087 or ENSSSAG00000075505
   Evidence: PMID 2565344, 3035565

31. Trans-Oct-2-Enoyl Coenzyme A Reductase, EC 1.3.1.38
   NADP+ + octanoyl-CoA ⇌ (2E)-octenoyl-CoA + H+ + NADPH  (mitochondria)
   Genes: pecr or ENSSSAG00000051977 or LOC106605110
   Evidence: PMID 12654921

32. Acyl-CoA Oxidase, EC 1.3.3.6
   octanoyl-CoA + ubiquinone → (2E)-octenoyl-CoA + ubiquinol  (mitochondria)
   Genes: ENSSSAG00000039321 or LOC100380782 or acox3
   Evidence: PMID 17603022, 1774065, 3597357, 6240978, 7876265

33. Fatty Acid Beta Oxidation (C8->C6), Mitochondrial
   CoA + FAD + H2O + NAD+ + octanoyl-CoA → acetyl-CoA + FADH2 + H+ + hexanoyl-CoA + NADH  (mitochondria)
   Genes: (acaa2 or LOC106585052) and acadm and LOC123744197 and echs1
   Evidence: PMID 20195903, 20490924

34. Trans-Hex-2-Enoyl Coenzyme A Reductase, EC 1.3.1.38
   (2E)-hexenoyl-CoA + H+ + NADPH ⇌ hexanoyl-CoA + NADP+  (mitochondria)
   Genes: pecr or ENSSSAG00000051977 or LOC106605110
   Evidence: PMID 12654921

35. Acyl-CoA Oxidase, EC 1.3.3.6
   hexanoyl-CoA + ubiquinone → (2E)-hexenoyl-CoA + ubiquinol  (mitochondria)
   Genes: ENSSSAG00000039321 or LOC100380782 or acox3
   Evidence: PMID 17603022, 1774065, 3597357, 6240978, 7876265

36. Fatty Acid Beta Oxidation (C6:1->C4:0), Mitochondrial
   (2E)-hexenoyl-CoA + CoA + H2O + NAD+ → acetyl-CoA + butyryl-CoA + H+ + NADH  (mitochondria)
   Genes: (acaa2 or LOC106585052) and LOC123744197 and echs1
   Evidence: PMID 20195903, 20490924

37. Fatty Acid Beta Oxidation (C4->C2), Mitochondrial
   butyryl-CoA + CoA + FAD + H2O + NAD+ → 2 acetyl-CoA + FADH2 + H+ + NADH  (mitochondria)
   Genes: (LOC106563087 or ENSSSAG00000075505) and (acaa2 or LOC106585052) and LOC123744197 and echs1
   Evidence: PMID 20195903, 20490924

38. Fatty Acid Beta Oxidation (C6->C4), Mitochondrial
   CoA + FAD + H2O + hexanoyl-CoA + NAD+ → acetyl-CoA + butyryl-CoA + FADH2 + H+ + NADH  (mitochondria)
   Genes: (acaa2 or LOC106585052) and acadm and LOC123744197 and echs1
   Evidence: PMID 20195903, 20490924

39. Acyl-Coenzyme A Hydrolase, Mitochondrial
   H2O + hexanoyl-CoA → CoA + H+ + Hexanoate (N-C6:0)  (mitochondria)

40. Trans-Hexadec-2-Enoyl Coenzyme A Reductase, EC 1.3.1.38
   NADP+ + palmitoyl-CoA ⇌ (2E)-hexadecenoyl-CoA + H+ + NADPH  (mitochondria)
   Genes: pecr or ENSSSAG00000051977 or LOC106605110
   Evidence: PMID 12654921

41. Transport of Octadecenoyl Coenzyme A into Mitochondrial Matrix, EC 2.3.1.21
   CoA + octadecenoylcarnitine(5) ⇌ L-carnitine + oleoyl-CoA  (mitochondria)
   Genes: cpt2
   Evidence: PMID 1528846, 1988962

42. Carnitine Transferase, EC 2.6.1.1
   (9E)-octadecenoylcarnitine + CoA ⇌ (2E)-octadecenoyl-CoA + L-carnitine  (mitochondria)
   Genes: cpt2

43. Beta Oxidation Fatty Acid, EC 4.2.1.74
   (2E)-octadecenoyl-CoA + 5 CoA + 4 FAD + 5 H2O + 5 NAD+ → 5 acetyl-CoA + 4 FADH2 + 5 H+ + 5 NADH + octanoyl-CoA  (mitochondria)
   Genes: acadm or LOC106563087 or ENSSSAG00000075505

44. Carnitine Transferase
   CoA + hexacosanoylcarnitine ⇌ L-carnitine + hexacosanoyl-CoA  (mitochondria)
   Genes: cpt2

45. Transport into the Mitochondria (Carnitine)
   CoA + tetracosanoylcarnitine ⇌ L-carnitine + tetracosanoyl-CoA  (mitochondria)
   Genes: cpt2

46. Carnitine Transferase
   CoA + Alpha-Linolenyl Carnitine ⇌ L-carnitine + linolenoyl-CoA  (mitochondria)
   Genes: cpt2

47. Carnitine Transferase, EC 2.1.1.28
   CoA + (15Z)-tetracosenoylcarnitine ⇌ L-carnitine + (15Z)-tetracosenoyl-CoA  (mitochondria)
   Genes: cpt2

48. Carnitine Transferase
   CoA + (9Z,12Z,15Z,18Z,21Z)-tetracosapentaenoylcarnitine ⇌ L-carnitine + (9Z,12Z,15Z,18Z,21Z)-tetracosapentaenoyl-CoA  (mitochondria)
   Genes: cpt2

49. Carnitine Transferase
   CoA + (6Z,9Z,12Z,15Z,18Z)-tetracosapentaenoylcarnitine ⇌ L-carnitine + (6Z,9Z,12Z,15Z,18Z)-tetracosapentaenoyl-CoA  (mitochondria)
   Genes: cpt2

50. Carnitine Transferase, EC 3.6.1.15
   CoA + (9Z,12Z,15Z,18Z)-tetracosatetraenoylcarnitine ⇌ L-carnitine + (9Z,12Z,15Z,18Z)-tetracosatetraenoyl-CoA  (mitochondria)
   Genes: cpt2

51. Active Transport
   L-carnitine [mitochondria] + propanoyl-CoA [cytosol] ⇌ L-carnitine [cytosol] + propanoyl-CoA [mitochondria]
   Evidence: PMID 12133002, 4475632, 5810070

52. Transport of Octadecenoyl Coenzyme A into Mitochondrial Matrix, EC 2.3.1.21
   L-carnitine + oleoyl-CoA ⇌ CoA + octadecenoylcarnitine(5)  (cytosol)
   Genes: ENSSSAG00000006405 or cpt1a2b or ENSSSAG00000051013 or LOC106587782 or LOC106579170 or LOC100136416 or LOC106561238
   Evidence: PMID 1988962

53. C181 Transport into the Mitochondria, EC 2.3.1.21
   octadecenoylcarnitine(5) [cytosol] ⇌ octadecenoylcarnitine(5) [mitochondria]
   Genes: slc25a20 or ENSSSAG00000080536
   Evidence: PMID 14598172

54. Carnitine Octadecenoyl Transferase
   CoA + octadecenoylcarnitine(5) ⇌ L-carnitine + oleoyl-CoA  (cytosol)
   Evidence: PMID 21749716

55. Carnitine O-Palmitoyltransferase, EC 2.3.1.21
   (2E)-octadecenoyl-CoA + L-carnitine ⇌ (9E)-octadecenoylcarnitine + CoA  (cytosol)
   Genes: ENSSSAG00000006405 or cpt1a2b or ENSSSAG00000051013 or LOC106587782 or LOC106579170 or LOC100136416 or LOC106561238

56. Transport of (9E)-Octadecenoylcarnitine, Mitochondrial, EC 2.3.1.21
   (9E)-octadecenoylcarnitine [cytosol] ⇌ (9E)-octadecenoylcarnitine [mitochondria]
   Genes: slc25a20 or ENSSSAG00000080536

57. Carnitine O-Palmitoyltransferase, EC 2.3.1.21
   L-carnitine + linolenoyl-CoA ⇌ CoA + Alpha-Linolenyl Carnitine  (cytosol)
   Genes: ENSSSAG00000006405 or cpt1a2b or ENSSSAG00000051013 or LOC106587782 or LOC106579170 or LOC100136416 or LOC106561238

58. Transport into the Mitochondria (Carnitine)
   Alpha-Linolenyl Carnitine [cytosol] ⇌ Alpha-Linolenyl Carnitine [mitochondria]
   Genes: slc25a20 or ENSSSAG00000080536

59. Production of Decanoylcarnitine
   decanoyl-CoA + L-carnitine ⇌ CoA + Decanoyl Carnitine  (cytosol)
   Genes: ENSSSAG00000006405 or cpt1a2b or ENSSSAG00000051013 or LOC106587782 or LOC106579170 or LOC100136416 or LOC106561238
   Evidence: PMID 18767270, 18075239

60. Transport of Decanoyl Carnitine into Extra Cellular Space
   Decanoyl Carnitine [cytosol] → Decanoyl Carnitine [extracellular]

61. Production of Decenoylcarnitine
   L-carnitine + Decenoyl Coenzyme A ⇌ CoA + Decenoyl Carnitine  (cytosol)
   Genes: ENSSSAG00000006405 or cpt1a2b or ENSSSAG00000051013 or LOC106587782 or LOC106579170 or LOC100136416 or LOC106561238
   Evidence: PMID 7551818

62. Transport of Decenoyl Carnitine into Extra Cellular Space
   Decenoyl Carnitine [cytosol] → Decenoyl Carnitine [extracellular]

63. Production of Decadienoylcarnitine
   L-carnitine + Decadienoyl Coenzyme A ⇌ CoA + Decadienoyl Carnitine  (cytosol)
   Genes: ENSSSAG00000006405 or cpt1a2b or ENSSSAG00000051013 or LOC106587782 or LOC106579170 or LOC100136416 or LOC106561238
   Evidence: PMID 19578400

64. Transport of Decadienoyl Carnitine into the Extra Cellular Space
   Decadienoyl Carnitine [cytosol] → Decadienoyl Carnitine [extracellular]
   Evidence: PMID 21215187

65. Production of Sebacoylcarnitine
   L-carnitine + Sebacoyl Coenzyme A ⇌ CoA + Sebacoyl Carnitine  (cytosol)
   Genes: ENSSSAG00000006405 or cpt1a2b or ENSSSAG00000051013 or LOC106587782 or LOC106579170 or LOC100136416 or LOC106561238
   Evidence: PMID 20173117

66. Transport of Sebacoyl Carnitine into Cytosol
   Sebacoyl Carnitine [peroxisome] ⇌ Sebacoyl Carnitine [cytosol]
   Genes: slc25a20 or ENSSSAG00000080536

67. Transport of Sebacoyl Carnitine into Extra Cellular Space
   Sebacoyl Carnitine [cytosol] → Sebacoyl Carnitine [extracellular]
   Evidence: PMID 6959231, 3119938

68. Production of 3-Ohdecanoylcarnitinec
   L-carnitine + (S)-hydroxydecanoyl-CoA ⇌ CoA + 3-Hydroxydecanoylcarnitine  (cytosol)
   Genes: ENSSSAG00000006405 or cpt1a2b or ENSSSAG00000051013 or LOC106587782 or LOC106579170 or LOC100136416 or LOC106561238

69. Transport of 3-Hydroxydecanoyl Carnitine into Extra Cellular Space
   3-Hydroxydecanoylcarnitine [cytosol] → 3-Hydroxydecanoylcarnitine [extracellular]

70. Production of Dodecanoylcarnitine
   lauroyl-CoA + L-carnitine ⇌ CoA + Lauroyl Carnitine  (cytosol)
   Genes: ENSSSAG00000006405 or cpt1a2b or ENSSSAG00000051013 or LOC106587782 or LOC106579170 or LOC100136416 or LOC106561238
   Evidence: PMID 12828998, 9498103, 3955080

71. Transport of Lauroyl Carnitine into Extra Cellular Space
   Lauroyl Carnitine [cytosol] → Lauroyl Carnitine [extracellular]
   Evidence: PMID 12828998, 9498103

72. Production of Dodecenoylcarnitine
   L-carnitine + (2E)-dodecenoyl-CoA ⇌ CoA + Dodecenoyl Carnitine  (cytosol)
   Genes: ENSSSAG00000006405 or cpt1a2b or ENSSSAG00000051013 or LOC106587782 or LOC106579170 or LOC100136416 or LOC106561238
   Evidence: PMID 18678604

73. Transport of Dodecenoyl Carnitine into Extra Cellular Space
   Dodecenoyl Carnitine [cytosol] → Dodecenoyl Carnitine [extracellular]

74. Production of 3-Ohdodecanoylcarnitinec
   L-carnitine + (S)-3-hydroxydodecanoyl-CoA ⇌ CoA + 3-Hydroxydodecanoylcarnitine  (cytosol)
   Genes: ENSSSAG00000006405 or cpt1a2b or ENSSSAG00000051013 or LOC106587782 or LOC106579170 or LOC100136416 or LOC106561238

75. Transport of 3-Hydroxydodecanoyl Carnitine into Extra Cellular Space
   3-Hydroxydodecanoylcarnitine [cytosol] → 3-Hydroxydodecanoylcarnitine [extracellular]

76. Production of Myristoylcarnitine
   L-carnitine + myristoyl-CoA ⇌ CoA + tetradecanoylcarnitine  (cytosol)
   Genes: ENSSSAG00000006405 or cpt1a2b or ENSSSAG00000051013 or LOC106587782 or LOC106579170 or LOC100136416 or LOC106561238
   Evidence: PMID 19137688, 15653102, 12403251

77. Production of Tetradecenoylcarnitine
   L-carnitine + Tetradecenoyl Coenzyme A ⇌ CoA + Tetradecenoyl Carnitine  (cytosol)
   Genes: ENSSSAG00000006405 or cpt1a2b or ENSSSAG00000051013 or LOC106587782 or LOC106579170 or LOC100136416 or LOC106561238
   Evidence: PMID 19327992, 18670371, 15466478, 11433098

78. Transport of Tetradecenoyl Carnitine into Extra Cellular Space
   Tetradecenoyl Carnitine [cytosol] → Tetradecenoyl Carnitine [extracellular]

79. Production of 3-Hydroxytetradecenoyl Carnitine
   L-carnitine + 3-Hydroxy Tetradecenoyl-7 Coenzyme A ⇌ CoA + 3-Hydroxy Tetradecenoyl-7-Carnitine  (cytosol)
   Genes: ENSSSAG00000006405 or cpt1a2b or ENSSSAG00000051013 or LOC106587782 or LOC106579170 or LOC100136416 or LOC106561238
   Evidence: PMID 21281499

80. Excretion of 3-Hydroxy Tetradecenoyl-7-Carnitine
   3-Hydroxy Tetradecenoyl-7-Carnitine [cytosol] → 3-Hydroxy Tetradecenoyl-7-Carnitine [extracellular]
   Evidence: PMID 21281499

81. Production of Tetradecadienoylcarnitine
   L-carnitine + Tetradecadienoyl Coenzyme A ⇌ CoA + Tetradecadienoyl Carnitine  (cytosol)
   Genes: ENSSSAG00000006405 or cpt1a2b or ENSSSAG00000051013 or LOC106587782 or LOC106579170 or LOC100136416 or LOC106561238
   Evidence: PMID 11433098

82. Transport of Tetradecadienoyl Carnitine into Extra Cellular Space
   Tetradecadienoyl Carnitine [cytosol] → Tetradecadienoyl Carnitine [extracellular]

83. Production of 3-Hydroxytetradeca Dienoyl Carnitine
   L-carnitine + 3-Hydroxy Trans5,8Tetradecadienoyl Coenzyme A ⇌ CoA + 3-Hydroxy Trans5,8Tetradecadienoyl Carnitine  (cytosol)
   Genes: ENSSSAG00000006405 or cpt1a2b or ENSSSAG00000051013 or LOC106587782 or LOC106579170 or LOC100136416 or LOC106561238
   Evidence: PMID 21281499

84. Excretion of 3-Hydroxy Trans5,8Tetradecadienoyl Carnitine
   3-Hydroxy Trans5,8Tetradecadienoyl Carnitine [cytosol] → 3-Hydroxy Trans5,8Tetradecadienoyl Carnitine [extracellular]
   Evidence: PMID 21281499

85. Production of 3-Hydroxytetradecanoylcarnitine
   L-carnitine + (S)-3-hydroxytetradecanoyl-CoA ⇌ CoA + 3-Hydroxy-Tetradecanoyl Carnitine  (cytosol)
   Genes: ENSSSAG00000006405 or cpt1a2b or ENSSSAG00000051013 or LOC106587782 or LOC106579170 or LOC100136416 or LOC106561238

86. Transport of 3-Hydroxy-Tetradecanoyl Carnitine into Extra Cellular Space
   3-Hydroxy-Tetradecanoyl Carnitine [cytosol] → 3-Hydroxy-Tetradecanoyl Carnitine [extracellular]
   Evidence: PMID 20583174

87. Production of 3-Hydroxyhexadecenoylcarnitine
   L-carnitine + 3-Hydroxyhexadecenoyl Coenzyme A ⇌ CoA + 3-Hydroxyhexadecenoylcarnitine  (cytosol)
   Genes: ENSSSAG00000006405 or cpt1a2b or ENSSSAG00000051013 or LOC106587782 or LOC106579170 or LOC100136416 or LOC106561238

88. Transport of 3-Hydroxyhexadecenoyl Carnitine into Extra Cellular Space
   3-Hydroxyhexadecenoylcarnitine [cytosol] → 3-Hydroxyhexadecenoylcarnitine [extracellular]

89. Production of 3-Hydroxy Hexadecadienoyl Carnitine
   L-carnitine + 3-Hydroxy Trans7,10-Hexadecadienoyl Coenzyme A ⇌ CoA + 3-Hydroxy Trans7,10-Hexadecadienoyl Carnitine  (cytosol)
   Genes: ENSSSAG00000006405 or cpt1a2b or ENSSSAG00000051013 or LOC106587782 or LOC106579170 or LOC100136416 or LOC106561238
   Evidence: PMID 21281499

90. Excretion of 3-Hydroxy Trans7,10-Hexadecadienoyl Carnitine
   3-Hydroxy Trans7,10-Hexadecadienoyl Carnitine [cytosol] → 3-Hydroxy Trans7,10-Hexadecadienoyl Carnitine [extracellular]
   Evidence: PMID 21281499

91. Production of Hexadecanedioylcarnitine
   L-carnitine + Hexadecanedioyl Coenzyme A ⇌ CoA + Hexadecanedioic Acid Mono-L-Carnitine Ester  (cytosol)
   Genes: ENSSSAG00000006405 or cpt1a2b or ENSSSAG00000051013 or LOC106587782 or LOC106579170 or LOC100136416 or LOC106561238
   Evidence: PMID 20173117

92. Transport of Hexadecanedioic Acid Mono-L-Carnitine Ester into Extra Cellular Space
   Hexadecanedioic Acid Mono-L-Carnitine Ester [cytosol] → Hexadecanedioic Acid Mono-L-Carnitine Ester [extracellular]

93. Production of 3-Hydroxyhexadecanoylcarnitinec
   L-carnitine + 3-Hydroxyhexadecanoyl Coenzyme A ⇌ CoA + 3-Hydroxyhexadecanoylcarnitine  (cytosol)
   Genes: ENSSSAG00000006405 or cpt1a2b or ENSSSAG00000051013 or LOC106587782 or LOC106579170 or LOC100136416 or LOC106561238

94. Transport of 3-Hydroxyhexadecanoyl Carnitine into Extra Cellular Space
   3-Hydroxyhexadecanoylcarnitine [cytosol] → 3-Hydroxyhexadecanoylcarnitine [extracellular]

95. Production of 3-Hydroxyoctadecenoylcarnitinec
   L-carnitine + 3-Hydroxyoctadecenoyl Coenzyme A ⇌ CoA + 3-Hydroxy-Octadecenoyl Carnitine  (cytosol)
   Genes: ENSSSAG00000006405 or cpt1a2b or ENSSSAG00000051013 or LOC106587782 or LOC106579170 or LOC100136416 or LOC106561238

96. Transport of 3-Hydroxy-Octadecenoyl Carnitine into Extra Cellular Space
   3-Hydroxy-Octadecenoyl Carnitine [cytosol] → 3-Hydroxy-Octadecenoyl Carnitine [extracellular]

97. Production of 3-Hydroxyoctadecadienoylcarnitine
   L-carnitine + 3-Hydroxyoctadecadienoyl Coenzyme A ⇌ CoA + 3-Hydroxyoctadecadienoylcarnitine  (cytosol)
   Genes: ENSSSAG00000006405 or cpt1a2b or ENSSSAG00000051013 or LOC106587782 or LOC106579170 or LOC100136416 or LOC106561238

98. Transport of 3-Hydroxyoctadecadienoyl Carnitine into Extra Cellular Space
   3-Hydroxyoctadecadienoylcarnitine [cytosol] → 3-Hydroxyoctadecadienoylcarnitine [extracellular]

99. Production of 3-Hydroxyoctadecanoylcarnitine
   L-carnitine + (S)-3-Hydroxyoctadecanoyl Coenzyme A ⇌ CoA + 3-Hydroxyoctadecanoyl Carnitine  (cytosol)
   Genes: ENSSSAG00000006405 or cpt1a2b or ENSSSAG00000051013 or LOC106587782 or LOC106579170 or LOC100136416 or LOC106561238
   Evidence: PMID 7977144

100. Transport of 3-Hydroxyoctadecanoyl Carnitine into Extra Cellular Space
   3-Hydroxyoctadecanoyl Carnitine [cytosol] → 3-Hydroxyoctadecanoyl Carnitine [extracellular]

101. Production of 3-Hydroxybytyryl Carnitinec
   L-carnitine + (R)-3-hydroxybutanoyl-CoA ⇌ CoA + 3-Hydroxy Butyryl Carnitine  (cytosol)
   Genes: ENSSSAG00000006405 or cpt1a2b or ENSSSAG00000051013 or LOC106587782 or LOC106579170 or LOC100136416 or LOC106561238
   Evidence: PMID 17442642

102. Transport of 3-Hydroxy Butyryl Carnitine into Extra Cellular Space
   3-Hydroxy Butyryl Carnitine [cytosol] → 3-Hydroxy Butyryl Carnitine [extracellular]
   Evidence: PMID 20157782, 11489939

103. Production of Isovalerylcarnitine
   L-carnitine + isovaleryl-CoA ⇌ CoA + Isovaleryl Carnitine  (cytosol)
   Genes: ENSSSAG00000006405 or cpt1a2b or ENSSSAG00000051013 or LOC106587782 or LOC106579170 or LOC100136416 or LOC106561238
   Evidence: PMID 20807522, 20591710

104. Transport of Isovaleryl Carnitine into the Extra Cellular Space
   Isovaleryl Carnitine [cytosol] → Isovaleryl Carnitine [extracellular]

105. Production of Tiglylcarnitine
   L-carnitine + tiglyl-CoA ⇌ CoA + Tiglyl Carnitine  (cytosol)
   Genes: ENSSSAG00000006405 or cpt1a2b or ENSSSAG00000051013 or LOC106587782 or LOC106579170 or LOC100136416 or LOC106561238
   Evidence: PMID 8930414, 14518824

106. Transport of Tiglyl Carnitine into the Extra Cellular Fluid
   Tiglyl Carnitine [cytosol] → Tiglyl Carnitine [extracellular]
   Evidence: PMID 20157782

107. Production of Hexanoylcarnitine
   hexanoyl-CoA + L-carnitine ⇌ CoA + Hexanoyl Carnitine  (cytosol)
   Genes: ENSSSAG00000006405 or cpt1a2b or ENSSSAG00000051013 or LOC106587782 or LOC106579170 or LOC100136416 or LOC106561238
   Evidence: PMID 8214594, 8496747, 8491807

108. Transport of Hexanoyl Carnitine into the Extra Cellular Fluid
   Hexanoyl Carnitine [cytosol] → Hexanoyl Carnitine [extracellular]

109. Production of Adipoylcarnitine
   L-carnitine + Adipoyl Coenzyme A ⇌ CoA + Adipoyl Carnitine  (cytosol)
   Genes: ENSSSAG00000006405 or cpt1a2b or ENSSSAG00000051013 or LOC106587782 or LOC106579170 or LOC100136416 or LOC106561238

110. Transport of Adipoyl Carnitine into Cytosol
   Adipoyl Carnitine [peroxisome] ⇌ Adipoyl Carnitine [cytosol]
   Genes: slc25a20 or ENSSSAG00000080536

111. Transport of Adipoyl Carnitine into the Extra Cellular Fluid
   Adipoyl Carnitine [cytosol] → Adipoyl Carnitine [extracellular]

112. Production of Ocetenoylcarnitine
   L-carnitine + Octenoyl Coenzyme A ⇌ CoA + Octenoyl Carnitine  (cytosol)
   Genes: ENSSSAG00000006405 or cpt1a2b or ENSSSAG00000051013 or LOC106587782 or LOC106579170 or LOC100136416 or LOC106561238

113. Transport of Octenoyl Carnitine into the Extra Cellular Space
   Octenoyl Carnitine [cytosol] → Octenoyl Carnitine [extracellular]

114. Production of Suberylcarnitine
   L-carnitine + Suberyl Coenzyme A ⇌ CoA + Suberyl Carnitine  (cytosol)
   Genes: ENSSSAG00000006405 or cpt1a2b or ENSSSAG00000051013 or LOC106587782 or LOC106579170 or LOC100136416 or LOC106561238

115. Transport of Suberyl Carnitine into the Extra Cellular Space
   Suberyl Carnitine [cytosol] → Suberyl Carnitine [extracellular]
   Evidence: PMID 6959231

116. Transport of Suberyl Carnitine into Cytosol
   Suberyl Carnitine [peroxisome] ⇌ Suberyl Carnitine [cytosol]
   Genes: slc25a20 or ENSSSAG00000080536

117. Formation of Dodecanedioyl Carnitine
   L-carnitine + Dodecanedioyl Coenzyme A ⇌ CoA + Dodecanedioyl Carnitine  (cytosol)
   Genes: ENSSSAG00000006405 or cpt1a2b or ENSSSAG00000051013 or LOC106587782 or LOC106579170 or LOC100136416 or LOC106561238

118. Excretion of Dodecanedioyl Carnitine
   Dodecanedioyl Carnitine [cytosol] → Dodecanedioyl Carnitine [extracellular]

119. Transport of Dodecanedioyl Carnitine into Cytosol
   Dodecanedioyl Carnitine [peroxisome] ⇌ Dodecanedioyl Carnitine [cytosol]
   Genes: slc25a20 or ENSSSAG00000080536

120. Malonylcoa->Malonylcarnitine
   L-carnitine + malonyl-CoA ⇌ CoA + Malonyl Carnitine  (cytosol)
   Genes: ENSSSAG00000006405 or cpt1a2b or ENSSSAG00000051013 or LOC106587782 or LOC106579170 or LOC100136416 or LOC106561238
   Evidence: PMID 12651823, 18192268

121. Transport of Malonyl Carnitine into Extra Cellular Space
   Malonyl Carnitine [cytosol] → Malonyl Carnitine [extracellular]

122. Succ->C4Dcc
   L-carnitine + succinyl-CoA ⇌ CoA + Succinyl Carnitine  (cytosol)
   Genes: ENSSSAG00000006405 or cpt1a2b or ENSSSAG00000051013 or LOC106587782 or LOC106579170 or LOC100136416 or LOC106561238
   Evidence: PMID 15060085

123. Transport of Succinyl Carnitine into Cytosol
   Succinyl Carnitine [peroxisome] ⇌ Succinyl Carnitine [cytosol]
   Genes: slc25a20 or ENSSSAG00000080536

124. Transport of Succinyl Carnitine into the Extra Cellular Space
   Succinyl Carnitine [cytosol] → Succinyl Carnitine [extracellular]

125. Production of Glutaryl Carnitine
   H+ + L-carnitine + glutaryl-CoA ⇌ CoA + Glutaryl Carnitine  (cytosol)
   Genes: ENSSSAG00000006405 or cpt1a2b or ENSSSAG00000051013 or LOC106587782 or LOC106579170 or LOC100136416 or LOC106561238
   Evidence: PMID 16602100

126. Transport of Glutaryl Carnitine into the Extra Cellular Fluid
   Glutaryl Carnitine [cytosol] → Glutaryl Carnitine [extracellular]

127. (3-Hydroxyisovalerylcoa->3-Hydroxyisovalerylcarnitine)
   L-carnitine + 3-Hydroxyisovaleryl Coenzyme A ⇌ CoA + 3-Hydroxy-Isovaleryl Carnitine  (cytosol)
   Genes: ENSSSAG00000006405 or cpt1a2b or ENSSSAG00000051013 or LOC106587782 or LOC106579170 or LOC100136416 or LOC106561238

128. Transport of 3-Hydroxy-Isovaleryl Carnitine into Extra Cellular Space
   3-Hydroxy-Isovaleryl Carnitine [cytosol] → 3-Hydroxy-Isovaleryl Carnitine [extracellular]

129. Transport of 11-Octadecenoyl Carnitine into the Mitochondrial Matrix
   L-carnitine + 11-Octadecenoyl Coenzyme A ⇌ CoA + 11-Octadecenoyl Carnitine  (cytosol)
   Genes: ENSSSAG00000006405 or cpt1a2b or ENSSSAG00000051013 or LOC106587782 or LOC106579170 or LOC100136416 or LOC106561238

130. Transport of 11-Octadecenoyl Carnitine into the Mitochondrial Matrix
   11-Octadecenoyl Carnitine [cytosol] ⇌ 11-Octadecenoyl Carnitine [mitochondria]
   Genes: slc25a20 or ENSSSAG00000080536

131. Transport of 11-Octadecenoyl Carnitine into the Mitochondrial Matrix
   CoA + 11-Octadecenoyl Carnitine ⇌ L-carnitine + 11-Octadecenoyl Coenzyme A  (mitochondria)
   Genes: cpt2

132. Transport of Octadecenoyl Coenzyme A into Mitochondrial Matrix
   CoA + Octadecenoyl Carnitine (Hypothetical, Position Of Double Bond Unknown) ⇌ L-carnitine + Octadecenoyl Coenzyme A  (mitochondria)
   Genes: cpt2

133. Fatty Acid Beta Oxidation (C18:1->C18:1Oh), Mitochondrial
   FAD + H2O + Octadecenoyl Coenzyme A → FADH2 + 3-Hydroxyoctadecenoyl Coenzyme A  (mitochondria)
   Genes: (LOC106602820 or ENSSSAG00000079609) and (LOC106611334 or LOC106603767)
   Evidence: PMID 9510849

134. Transport of 3-Hydroxyoctadecenoylcoa from Mitochondria into the Cytosol
   3-Hydroxyoctadecenoyl Coenzyme A [mitochondria] ⇌ 3-Hydroxyoctadecenoyl Coenzyme A [cytosol]
   Genes: LOC106586586 or LOC100136409
   Evidence: PMID 20511713, 11859412, 16908521, 8001684

135. Beta Oxidation Fatty Acid, EC 4.2.1.74
   5 CoA + 4 FAD + 5 H2O + 5 NAD+ + 11-Octadecenoyl Coenzyme A → 5 acetyl-CoA + 4 FADH2 + 5 H+ + 5 NADH + octanoyl-CoA  (mitochondria)
   Genes: acadm or LOC106563087 or ENSSSAG00000075505

136. Fatty Acid Beta Oxidation (C18:1->C16:1), Mitochondrial
   CoA + FAD + H2O + NAD+ + 11-Octadecenoyl Coenzyme A → acetyl-CoA + FADH2 + H+ + NADH + palmitoleoyl-CoA  (mitochondria)
   Genes: (LOC106602820 or ENSSSAG00000079609) and (LOC106611334 or LOC106603767) and hadhb
   Evidence: PMID 20195903, 20490924

137. Beta Oxidation Fatty Acid, EC 4.2.1.74
   4 CoA + 3 FAD + 4 H2O + 4 NAD+ + palmitoleoyl-CoA → 4 acetyl-CoA + 3 FADH2 + 4 H+ + 4 NADH + octanoyl-CoA  (mitochondria)
   Genes: acadm or LOC106563087 or ENSSSAG00000075505

138. Fatty Acid Beta Oxidation (C16:1->C14:1), Mitochondrial
   CoA + FAD + H2O + NAD+ + palmitoleoyl-CoA → acetyl-CoA + FADH2 + H+ + NADH + 7-Tetradecenoyl Coenzyme A  (mitochondria)
   Genes: (LOC106602820 or ENSSSAG00000079609) and (LOC106611334 or LOC106603767) and hadhb
   Evidence: PMID 20195903, 20490924

139. Fatty Acid Beta Oxidation (C14:1->C12:1), Mitochondrial
   CoA + FAD + H2O + NAD+ + 7-Tetradecenoyl Coenzyme A → acetyl-CoA + FADH2 + H+ + NADH + 5-Dodecenoyl Coenzyme A  (mitochondria)
   Genes: (LOC106602820 or ENSSSAG00000079609) and (LOC106611334 or LOC106603767) and hadhb
   Evidence: PMID 20195903, 20490924

140. Fatty Acid Beta Oxidation (C12:1->C10:1), Mitochondrial
   CoA + FAD + H2O + NAD+ + 5-Dodecenoyl Coenzyme A → acetyl-CoA + FADH2 + H+ + NADH + trans-3-decenoyl-CoA  (mitochondria)
   Genes: (acaa2 or LOC106585052) and acadm and LOC123744197 and echs1
   Evidence: PMID 20195903, 20490924

141. Fatty Acid Beta Oxidation (C14:1->C14:1Oh), Mitochondrial
   FAD + H2O + 7-Tetradecenoyl Coenzyme A → FADH2 + 3-Hydroxy Tetradecenoyl-7 Coenzyme A  (mitochondria)
   Genes: (LOC106602820 or ENSSSAG00000079609) and (LOC106611334 or LOC106603767)
   Evidence: PMID 21281499

142. Transport of 3-Hydroxytetradecenoyl Coenzyme A from Mitochondria into Cytosol
   3-Hydroxy Tetradecenoyl-7 Coenzyme A [mitochondria] ⇌ 3-Hydroxy Tetradecenoyl-7 Coenzyme A [cytosol]
   Genes: LOC106586586 or LOC100136409
   Evidence: PMID 20511713, 11859412, 16908521, 8001684

143. Production of 3-Hydroxyhexadecenoylcoa
   FAD + H2O + palmitoleoyl-CoA → FADH2 + 3-Hydroxyhexadecenoyl Coenzyme A  (mitochondria)
   Genes: (LOC106602820 or ENSSSAG00000079609) and (LOC106611334 or LOC106603767)
   Evidence: PMID 9510849

144. Transport of 3-Hydroxyhexadecenoylcoa from Mitochondria into the Cytosol
   3-Hydroxyhexadecenoyl Coenzyme A [mitochondria] ⇌ 3-Hydroxyhexadecenoyl Coenzyme A [cytosol]
   Genes: LOC106586586 or LOC100136409
   Evidence: PMID 20511713, 11859412, 16908521, 8001684

145. Transport of Octadecenoyl Coenzyme A into Mitochondrial Matrix
   L-carnitine + Octadecenoyl Coenzyme A ⇌ CoA + Octadecenoyl Carnitine (Hypothetical, Position Of Double Bond Unknown)  (cytosol)
   Genes: ENSSSAG00000006405 or cpt1a2b or ENSSSAG00000051013 or LOC106587782 or LOC106579170 or LOC100136416 or LOC106561238

146. Transport of Octadecenoyl Coenzyme A into Mitochondrial Matrix
   Octadecenoyl Carnitine (Hypothetical, Position Of Double Bond Unknown) [cytosol] ⇌ Octadecenoyl Carnitine (Hypothetical, Position Of Double Bond Unknown) [mitochondria]
   Genes: slc25a20 or ENSSSAG00000080536

147. Beta Oxidation of Fatty Acid, EC 4.2.1.74
   5 CoA + 2 FAD + 5 H2O + linolenoyl-CoA + 5 NAD+ → 5 acetyl-CoA + 2 FADH2 + 5 H+ + 5 NADH + octanoyl-CoA  (mitochondria)
   Genes: acadm or LOC106563087 or ENSSSAG00000075505

148. Fatty Acid Beta Oxidation (C18:3->C16:3), Mitochondrial
   CoA + FAD + H2O + linolenoyl-CoA + NAD+ → acetyl-CoA + FADH2 + H+ + NADH + 7,10,13-Hexadecatrienoyl Coenzyme A  (mitochondria)
   Genes: (LOC106602820 or ENSSSAG00000079609) and (LOC106611334 or LOC106603767) and hadhb
   Evidence: PMID 20195903, 20490924

149. Fatty Acid Beta Oxidation (C16:3->C14:3), Mitochondrial
   CoA + FAD + H2O + NAD+ + 7,10,13-Hexadecatrienoyl Coenzyme A → acetyl-CoA + FADH2 + H+ + NADH + 5,8,11-Tetradecatrienoyl Coenzyme A  (mitochondria)
   Genes: (LOC106602820 or ENSSSAG00000079609) and (LOC106611334 or LOC106603767) and hadhb
   Evidence: PMID 20195903, 20490924

150. Fatty Acid Beta Oxidation (C14:3->C12:3), Mitochondrial
   CoA + FAD + H2O + NAD+ + 5,8,11-Tetradecatrienoyl Coenzyme A → acetyl-CoA + FADH2 + H+ + NADH + 3,6,9-Dodecatrienoyl Coenzyme A  (mitochondria)
   Genes: (LOC106602820 or ENSSSAG00000079609) and (LOC106611334 or LOC106603767) and hadhb
   Evidence: PMID 20195903, 20490924

Subsystem: Fatty acid oxidation